N-Glycan biosynthesis - Dryobates pubescens (Downy woodpecker)
KEGG pathway dpub00510
Organism: Dryobates pubescens (Downy woodpecker) (Eukaryotes > Animals > Birds > other Telluraves)
Genes are placed on KEGG's reference pathway by orthology. The organism may not use every step.
Class: Metabolism > Glycan biosynthesis and metabolism

N-glycan biosynthesis, complex type (module M00075, complete in this genome):
1) (GlcNAc)3 (Man)5 (Asn)1 => (GlcNAc)3 (Man)3 (Asn)1. G00013 + 2 H2O <=> G00014 + 2 alpha-D-Mannose (R05984, EC 3.2.1.114). Catalysed by alpha-mannosidase II: MAN2A2 (104297367), MAN2A1 (104306042).
2) (GlcNAc)3 (Man)3 (Asn)1 => (GlcNAc)4 (Man)3 (Asn)1. UDP-N-acetyl-D-glucosamine + G00014 <=> UDP + G00015 (R05985, EC 2.4.1.143). Catalysed by alpha-1,6-mannosyl-glycoprotein beta-1,2-N-acetylglucosaminyltransferase: MGAT2 (104299368).
3) (GlcNAc)4 (Man)3 (Asn)1 => (GlcNAc)5 (Man)3 (Asn)1. UDP-N-acetyl-D-glucosamine + G00015 <=> UDP + G00019 (R05986, EC 2.4.1.144). Catalysed by beta-1,4-mannosyl-glycoprotein beta-1,4-N-acetylglucosaminyltransferase: MGAT3 (104302013).
4) From the product of step 2: (GlcNAc)4 (Man)3 (Asn)1 => (GlcNAc)5 (Man)3 (Asn)1. UDP-N-acetyl-D-glucosamine + G00015 <=> UDP + G00020 (R05987, EC 2.4.1.145). Catalysed by alpha-1,3-mannosylglycoprotein beta-1,4-N-acetylglucosaminyltransferase A/B: MGAT4B (104296170), MGAT4D (104296875), MGAT4A (104302526).
5) (GlcNAc)5 (Man)3 (Asn)1 => (GlcNAc)6 (Man)3 (Asn)1. UDP-N-acetyl-D-glucosamine + G00020 <=> UDP + G00021 (R05991, EC 2.4.1.155). Catalysed by alpha-1,3(6)-mannosylglycoprotein beta-1,6-N-acetyl-glucosaminyltransferase: MGAT5 (104296916); mannosyl alpha-1,6-glycoprotein beta-1,6-N-acetyl-glucosaminyltransferase, isozyme B: MGAT5B (104297903).
6) (GlcNAc)6 (Man)3 (Asn)1 => (GlcNAc)7 (Man)3 (Asn)1. UDP-N-acetyl-D-glucosamine + G00021 <=> UDP + G00022 (R05992, EC 2.4.1.201). Catalysed by alpha-1,3-mannosylglycoprotein beta-1,4-N-acetylglucosaminyltransferase C: MGAT4C (104305179).
7) From the product of step 2: (GlcNAc)4 (Man)3 (Asn)1 => Core fucose. GDP-L-fucose + G00015 <=> GDP + Core fucose (R05988, EC 2.4.1.68). Catalysed by glycoprotein 6-alpha-L-fucosyltransferase: FUT8 (104305569).
8) Core fucose => (Gal)2 (GlcNAc)4 (LFuc)1 (Man)3 (Asn)1. 2 UDP-D-galactose + Core fucose <=> 2 UDP + G00017 (R05989, EC 2.4.1.38). Catalysed by beta-1,4-galactosyltransferase 1: B4GALT1 (104300430); beta-1,4-galactosyltransferase 2: B4GALT2 (104301558); beta-1,4-galactosyltransferase 3: B4GALT3 (104298674).
9) (Gal)2 (GlcNAc)4 (LFuc)1 (Man)3 (Asn)1 => DS 3. 2 CMP-N-acetylneuraminate + G00017 <=> 2 CMP + DS 3 (R05990, EC 2.4.3.1). Catalysed by beta-galactoside alpha-2,6-sialyltransferase (sialyltransferase 1): ST6GAL1 (104304080).

N-glycan precursor biosynthesis (module M00055, partly present):
1) Dolichyl phosphate => N-Acetyl-D-glucosaminyldiphosphodolichol. UDP-N-acetyl-alpha-D-glucosamine + Dolichyl phosphate <=> UMP + N-Acetyl-D-glucosaminyldiphosphodolichol (R05969, EC 2.7.8.15). Catalysed by UDP-N-acetylglucosamine--dolichyl-phosphate N-acetylglucosaminephosphotransferase: DPAGT1 (104307273).
2) N-Acetyl-D-glucosaminyldiphosphodolichol => N,N'-Chitobiosyldiphosphodolichol. UDP-N-acetyl-D-glucosamine + N-Acetyl-D-glucosaminyldiphosphodolichol <=> UDP + N,N'-Chitobiosyldiphosphodolichol (R05970, EC 2.4.1.141). Catalysed by beta-1,4-N-acetylglucosaminyltransferase: ALG13 (104300160).
3) N,N'-Chitobiosyldiphosphodolichol => (GlcNAc)2 (Man)1 (PP-Dol)1. GDP-D-mannose + N,N'-Chitobiosyldiphosphodolichol <=> GDP + G00003 (R05972, EC 2.4.1.142). Catalysed by beta-1,4-mannosyltransferase: ALG1 (104299245).
4) (GlcNAc)2 (Man)1 (PP-Dol)1 => (GlcNAc)2 (Man)2 (PP-Dol)1. GDP-D-mannose + G00003 <=> GDP + G00004 (R05973, EC 2.4.1.132). Catalysed by alpha-1,3/alpha-1,6-mannosyltransferase: ALG2 (104306078).
5) (GlcNAc)2 (Man)2 (PP-Dol)1 => (GlcNAc)2 (Man)3 (PP-Dol)1. GDP-D-mannose + G00004 <=> GDP + G00005 (R06238, EC 2.4.1.257). Catalysed by alpha-1,3/alpha-1,6-mannosyltransferase: ALG2.
6) (GlcNAc)2 (Man)3 (PP-Dol)1 => (GlcNAc)2 (Man)4 (PP-Dol)1. G00005 + GDP-D-mannose <=> G10526 + GDP (R06127, EC 2.4.1.131). Catalysed by alpha-1,2-mannosyltransferase: ALG11 (104307604).
7) (GlcNAc)2 (Man)4 (PP-Dol)1 => (GlcNAc)2 (Man)5 (PP-Dol)1. G10526 + GDP-D-mannose <=> G00006 + GDP (R06128, EC 2.4.1.131). Catalysed by alpha-1,2-mannosyltransferase: ALG11.
8) (GlcNAc)2 (Man)5 (PP-Dol)1 => (GlcNAc)2 (Man)6 (PP-Dol)1. Dolichyl phosphate D-mannose + G00006 <=> Dolichyl phosphate + G10595 (R06258, EC 2.4.1.258). Catalysed by alpha-1,3-mannosyltransferase: ALG3 (104303020).
9) (GlcNAc)2 (Man)6 (PP-Dol)1 => (GlcNAc)2 (Man)7 (PP-Dol)1. Dolichyl phosphate D-mannose + G10595 <=> Dolichyl phosphate + G10596 (R06259, EC 2.4.1.259). Catalysed by alpha-1,2-mannosyltransferase: ALG9 (104303064).
10) (GlcNAc)2 (Man)7 (PP-Dol)1 => (GlcNAc)2 (Man)8 (PP-Dol)1. Dolichyl phosphate D-mannose + G10596 <=> Dolichyl phosphate + G10597 (R06260, EC 2.4.1.260). Catalysed by alpha-1,6-mannosyltransferase: ALG12 (104308080).
11) (GlcNAc)2 (Man)8 (PP-Dol)1 => (GlcNAc)2 (Man)9 (PP-Dol)1. Dolichyl phosphate D-mannose + G10597 <=> Dolichyl phosphate + G00007 (R06261, EC 2.4.1.261). Catalysed by alpha-1,2-mannosyltransferase: ALG9.
12) From the substrate of step 1: Dolichyl phosphate => Dolichyl beta-D-glucosyl phosphate. UDP-glucose + Dolichyl phosphate <=> UDP + Dolichyl beta-D-glucosyl phosphate (R01005, EC 2.4.1.117). Catalysed by dolichyl-phosphate beta-glucosyltransferase: ALG5 (104302343).
13) Dolichyl beta-D-glucosyl phosphate + (GlcNAc)2 (Man)9 (PP-Dol)1 => (Glc)1 (GlcNAc)2 (Man)9 (PP-Dol)1. Dolichyl D-glucosyl phosphate + G00007 <=> Dolichyl phosphate + G10598 (R06262, EC 2.4.1.267). Catalysed by alpha-1,3-glucosyltransferase: ALG6 (104308777).
14) (Glc)1 (GlcNAc)2 (Man)9 (PP-Dol)1 => (Glc)2 (GlcNAc)2 (Man)9 (PP-Dol)1. Dolichyl D-glucosyl phosphate + G10598 <=> Dolichyl phosphate + G10599 (R06263, EC 2.4.1.265). Catalysed by alpha-1,3-glucosyltransferase: ALG8 (104298588).
15) (Glc)2 (GlcNAc)2 (Man)9 (PP-Dol)1 => (Glc)3 (GlcNAc)2 (Man)9 (PP-Dol)1. Dolichyl D-glucosyl phosphate + G10599 <=> Dolichyl phosphate + G00008 (R06264, EC 2.4.1.256). Catalysed by alpha-1,2-glucosyltransferase: ALG10 (104308937).

Further reactions:
* (GlcNAc)2 (Man)9 (Asn)1 => (GlcNAc)2 (Man)8 (Asn)1. H2O + G00011 <=> D-Mannose + G10694 (R06722, EC 3.2.1.209). Catalysed by endoplasmic reticulum Man9GlcNAc2 1,2-alpha-mannosidase: MAN1B1 (104300168).
* (GlcNAc)2 (Man)8 (Asn)1 => (GlcNAc)2 (Man)5 (Asn)1. G10694 + 3 H2O <=> G00012 + 3 D-Mannose (R12479, EC 3.2.1.113). Catalysed by mannosyl-oligosaccharide alpha-1,2-mannosidase: MAN1A2 (104298406), MAN1A1 (104305221), MAN1C1 (104307492).
* (Glc)3 (GlcNAc)2 (Man)9 (PP-Dol)1 + Protein asparagine => Dolichyl diphosphate + (Glc)3 (GlcNAc)2 (Man)9 (Asn)1. Protein asparagine + G00008 <=> Dolichyl diphosphate + G00009 (R05976, EC 2.4.99.18). Catalysed by dolichyl-diphosphooligosaccharide---protein glycosyltransferase: STT3B (104298270), STT3A (104308047); dolichyl-diphosphooligosaccharide---protein glycosyltransferase subunit 1 (ribophorin I): RPN1 (104308833); dolichyl-diphosphooligosaccharide---protein glycosyltransferase subunit 2 (ribophorin II): RPN2 (104307580); dolichyl-diphosphooligosaccharide---protein glycosyltransferase subunit DAD1/OST2: DAD1 (104299633); dolichyl-diphosphooligosaccharide---protein glycosyltransferase subunit DDOST/WBP1: DDOST (104309955); dolichyl-diphosphooligosaccharide---protein glycosyltransferase subunit MAGT1/TUSC3: MAGT1 (104300159), TUSC3 (104302248); oligosaccharyltransferase complex subunit OSTC: OSTC (104301795).
* Dolichol => Dolichyl phosphate. CTP + Dolichol <=> CDP + Dolichyl phosphate (R01018, EC 2.7.1.108). Catalysed by dolichol kinase: DOLK (104296386).
* GDP-mannose + Dolichyl phosphate => Dolichyl phosphate D-mannose. GDP-mannose + Dolichyl phosphate <=> GDP + Dolichyl phosphate D-mannose (R01009, EC 2.4.1.83). Catalysed by dolichol-phosphate mannosyltransferase: DPM1 (104302664); dolichol phosphate-mannose biosynthesis regulatory protein: DPM2 (104306573).
* (GlcNAc)2 (Man)5 (Asn)1 => (GlcNAc)3 (Man)5 (Asn)1. UDP-N-acetyl-D-glucosamine + G00012 <=> UDP + G00013 (R05983, EC 2.4.1.101). Catalysed by alpha-1,3-mannosyl-glycoprotein beta-1,2-N-acetylglucosaminyltransferase: MGAT1 (104303700).
* Dolichyl diphosphate => Dolichyl phosphate. Dolichyl diphosphate + H2O <=> Dolichyl phosphate + Orthophosphate (R01004, EC 3.6.1.43). Catalysed by dolichyldiphosphatase: DOLPP1 (104296437).
* Polyprenol => Dolichol. Dolichol + NADP+ <=> Polyprenol + NADPH + H+ (R12299, EC 1.3.1.94). Catalysed by 3-oxo-5-alpha-steroid 4-dehydrogenase 3 / polyprenol reductase: SRD5A3 (104299167).
* Polyprenol => ditrans,polycis-Polyprenal. Polyprenol + NAD+ <=> ditrans,polycis-Polyprenal + NADH + H+ (R13402, EC 1.1.1.441). Catalysed by polyprenol dehydrogenase [NAD(P)H]: DHRSX (104302130).
* ditrans,polycis-Polyprenal => Dolichal. Dolichal + NADP+ <=> ditrans,polycis-Polyprenal + NADPH + H+ (R13444, EC 1.3.1.94). Catalysed by 3-oxo-5-alpha-steroid 4-dehydrogenase 3 / polyprenol reductase: SRD5A3.
* Dolichal => Dolichol. Dolichol + NADP+ <=> Dolichal + NADPH + H+ (R13403, EC 1.1.1.441). Catalysed by polyprenol dehydrogenase [NAD(P)H]: DHRSX.

Interactions and regulation (reference wiring, genes placed by orthology):
* MAN1B1 is linked to MAN1A2/MAN1A1/MAN1C1 (relation type not given).
* MAN1A2/MAN1A1/MAN1C1 is linked to MGAT1 (relation type not given).

Other genes on the map:
* ST6GAL2 (104310032): beta-galactoside alpha-2,6-sialyltransferase 2 [K00779; EC 2.4.3.1]

Modules complete in this genome:
* N-glycosylation by oligosaccharyltransferase (M00072)
* N-glycan biosynthesis, complex type (M00075)
